Organism: Segetibacter aerophilus. Proteins placed by automatic annotation (unreviewed entries).

Sub-pathway: 5,6,7,8-tetrahydrofolate from 7,8-dihydrofolate
Step 1 of 1: dihydrofolate reductase (EC 1.5.1.3). Genes: dfrA (SAE01_10980, A0A512B9H1)
  (6S)-5,6,7,8-tetrahydrofolate + NADP(+) = 7,8-dihydrofolate + NADPH + H(+) [RHEA:15009]

Not placed at a step:
Other members. Genes: SAE01_14460 (A0A512BAH1)

Pathway: tetrahydrofolate biosynthesis (cofactor biosynthesis) in Segetibacter aerophilus.
